Cholesterol biosynthesis in Eulacestoma nigropectus

Class: Steroid biosynthesis. Proteins placed by automatic annotation (unreviewed entries).

Member: diphosphomevalonate decarboxylase (EC 4.1.1.33). Genes: Mvd (EULNIG_R05049, A0A7K8DGY4)
  (R)-5-diphosphomevalonate + ATP = isopentenyl diphosphate + ADP + CO2 + phosphate [RHEA:23732]
Member: Delta(14)-sterol reductase (EC 1.3.1.70). Genes: Lbr (EULNIG_R07429, A0A7K8D2I6)
  4,4-dimethyl-8,14-cholestadien-3beta-ol + NADPH + H(+) = 4,4-dimethyl-5alpha-cholest-8-en-3beta-ol + NADP(+) [RHEA:46812]
  4,4-dimethyl-5alpha-cholesta-8,24-dien-3beta-ol + NADP(+) = 4,4-dimethyl-5alpha-cholesta-8,14,24-trien-3beta-ol + NADPH + H(+) [RHEA:18561]
  5alpha-cholest-8,14-dien-3beta-ol + NADPH + H(+) = 5alpha-cholest-8-en-3beta-ol + NADP(+) [RHEA:46456]
